Organism: Asparagus officinalis
Source: MapMan bin assignment (PLAZA 5.0)

Component RAD3/XPD (1):
evm.TU.AsparagusV1_02.2033.V1.1

Component SSL1 (1):
evm.TU.AsparagusV1_04.1296.V1.1

Component SSL2/XPB (2):
evm.TU.AsparagusV1_06.358.V1.1, evm.TU.AsparagusV1_09.98.V1.1

Component TFB1 (1):
evm.TU.AsparagusV1_01.441.V1.1

Component TFB2 (1):
evm.TU.AsparagusV1_10.570.V1.1

Component TFB4 (1):
evm.TU.AsparagusV1_07.3745.V1.1

Component TFB5 (1):
evm.TU.AsparagusV1_01.1317.V1.1

MapMan bin: RNA biosynthesis > RNA polymerase II-dependent transcription > transcription initiation > TFIIh basal transcription factor complex > core module
Identifier: 15.3.3.5.1
Parent bin: RNA biosynthesis > RNA polymerase II-dependent transcription > transcription initiation > TFIIh basal transcription factor complex
Child terms with annotated genes: RNA biosynthesis > RNA polymerase II-dependent transcription > transcription initiation > TFIIh basal transcription factor complex > core module > component RAD3/XPD (1); RNA biosynthesis > RNA polymerase II-dependent transcription > transcription initiation > TFIIh basal transcription factor complex > core module > component SSL1 (1); RNA biosynthesis > RNA polymerase II-dependent transcription > transcription initiation > TFIIh basal transcription factor complex > core module > component SSL2/XPB (2); RNA biosynthesis > RNA polymerase II-dependent transcription > transcription initiation > TFIIh basal transcription factor complex > core module > component TFB1 (1); RNA biosynthesis > RNA polymerase II-dependent transcription > transcription initiation > TFIIh basal transcription factor complex > core module > component TFB2 (1); RNA biosynthesis > RNA polymerase II-dependent transcription > transcription initiation > TFIIh basal transcription factor complex > core module > component TFB4 (1); RNA biosynthesis > RNA polymerase II-dependent transcription > transcription initiation > TFIIh basal transcription factor complex > core module > component TFB5 (1)
